7,8-dihydroneopterin triphosphate biosynthesis in Dufourea novaeangliae

Class: Cofactor biosynthesis. Proteins placed by automatic annotation (unreviewed entries).

Sub-pathway: 7,8-dihydroneopterin triphosphate from GTP
Step 1 of 1: GTP cyclohydrolase I (EC 3.5.4.16). Genes: WN55_08405 (A0A154P725)
  GTP + H2O = 7,8-dihydroneopterin 3'-triphosphate + formate + H(+) [RHEA:17473]
